Glycerophospholipid metabolism in Streptomyces griseoaurantiacus M045
Subsystem of EMBL GEMs Streptomyces griseoaurantiacus M045, a genome-scale metabolic model of Streptomyces griseoaurantiacus M045. It holds 55 reactions and 19 genes.
The model file names no subsystems; reactions are grouped by the subsystem or pathway that their identifiers have in BiGG, VMH, KEGG or MetaCyc, so a group may be only a fragment of its pathway.

1. 2-acyl-glycerophospho-ethanolamine acyltransferase (n-C12:0) (2AGPEAT120)
   2-Acyl-sn-glycero-3-phosphoethanolamine (n-C12:0) + ATP + Dodecanoate (n-C12:0) => AMP + Phosphatidylethanolamine (didodecanoyl, n-C12:0) + Diphosphate  (cytosol)
   Genes: OHB09_RS31720

2. 2-acyl-glycerophospho-ethanolamine acyltransferase (n-C14:0) (2AGPEAT140)
   2-Acyl-sn-glycero-3-phosphoethanolamine (n-C14:0) + ATP + Tetradecanoate (n-C14:0) => AMP + Phosphatidylethanolamine (ditetradecanoyl, n-C14:0) + Diphosphate  (cytosol)
   Genes: OHB09_RS31720

3. 2-acyl-glycerophospho-ethanolamine acyltransferase (n-C18:0) (2AGPEAT180), EC 2.3.1.40
   2-Acyl-sn-glycero-3-phosphoethanolamine (n-C18:0) + ATP + Octadecanoate (n-C18:0) => AMP + Phosphatidylethanolamine (dioctadecanoyl, n-C18:0) + Diphosphate  (cytosol)
   Genes: OHB09_RS31720

4. 2-acyl-glycerophospho-glycerol acyltransferase (n-C12:0) (2AGPGAT120)
   2-Acyl-sn-glycero-3-phosphoglycerol (n-C12:0) + ATP + Dodecanoate (n-C12:0) => AMP + Phosphatidylglycerol (didodecanoyl, n-C12:0) + Diphosphate  (cytosol)
   Genes: OHB09_RS31720

5. 2-acyl-glycerophospho-glycerol acyltransferase (n-C14:0) (2AGPGAT140)
   2-Acyl-sn-glycero-3-phosphoglycerol (n-C14:0) + ATP + Tetradecanoate (n-C14:0) => AMP + Phosphatidylglycerol (ditetradecanoyl, n-C14:0) + Diphosphate  (cytosol)
   Genes: OHB09_RS31720

6. 2-acyl-glycerophospho-glycerol acyltransferase (n-C18:0) (2AGPGAT180)
   2-Acyl-sn-glycero-3-phosphoglycerol (n-C18:0) + ATP + Octadecanoate (n-C18:0) => AMP + Phosphatidylglycerol (dioctadecanoyl, n-C18:0) + Diphosphate  (cytosol)
   Genes: OHB09_RS31720

7. Acyl-(acyl carrier protein):phosphate acyltransferase (C14:1) (ACPPAT141)
   H+ + Phosphate + Cis-tetradec-7-enoyl-[acyl-carrier protein] (n-C14:1) => Acyl carrier protein + Tetradecanoyl-phosphate (n-C14:1)  (cytosol)

8. Acylphosphatase (C14:1) (APH141)
   H2O + Tetradecanoyl-phosphate (n-C14:1) => 2 H+ + Phosphate + Tetradecenoate (n-C14:1)  (cytosol)
   Genes: WP_040894667.1

9. 2-acyl-glycerophospho-ethanolamine acyltransferase (n-C14:1) (2AGPEAT141)
   2-Acyl-sn-glycero-3-phosphoethanolamine (n-C14:1) + ATP + Tetradecenoate (n-C14:1) => AMP + Phosphatidylethanolamine (ditetradec-7-enoyl, n-C14:1) + Diphosphate  (cytosol)
   Genes: OHB09_RS31720

10. 2-acyl-glycerophospho-glycerol acyltransferase (n-C14:1) (2AGPGAT141)
   2-Acyl-sn-glycero-3-phosphoglycerol (n-C14:1) + ATP + Tetradecenoate (n-C14:1) => AMP + Phosphatidylglycerol (ditetradec-7-enoyl, n-C14:1) + Diphosphate  (cytosol)
   Genes: OHB09_RS31720

11. Acyl-(acyl carrier protein):phosphate acyltransferase (C16:1) (ACPPAT161)
   H+ + Cis-hexadec-9-enoyl-[acyl-carrier protein] (n-C16:1) + Phosphate => Acyl carrier protein + Hexadecanoyl-phosphate (n-C16:1)  (cytosol)

12. Acylphosphatase (C16:1) (APH161)
   H2O + Hexadecanoyl-phosphate (n-C16:1) => 2 H+ + Hexadecenoate (n-C16:1) + Phosphate  (cytosol)
   Genes: WP_040894667.1

13. 2-acyl-glycerophospho-ethanolamine acyltransferase (n-C16:1) (2AGPEAT161)
   2-Acyl-sn-glycero-3-phosphoethanolamine (n-C16:1) + ATP + Hexadecenoate (n-C16:1) => AMP + Phosphatidylethanolamine (dihexadec-9enoyl, n-C16:1) + Diphosphate  (cytosol)
   Genes: OHB09_RS31720

14. 2-acyl-glycerophospho-glycerol acyltransferase (n-C16:1) (2AGPGAT161)
   2-Acyl-sn-glycero-3-phosphoglycerol (n-C16:1) + ATP + Hexadecenoate (n-C16:1) => AMP + Phosphatidylglycerol (dihexadec-9-enoyl, n-C16:1) + Diphosphate  (cytosol)
   Genes: OHB09_RS31720

15. Acyl-(acyl carrier protein):phosphate acyltransferase (C18:1) (ACPPAT181)
   H+ + Cis-octadec-11-enoyl-[acyl-carrier protein] (n-C18:1) + Phosphate => Acyl carrier protein + Octadecanoyl-phosphate (n-C18:1)  (cytosol)

16. Acylphosphatase (C18:1) (APH181)
   H2O + Octadecanoyl-phosphate (n-C18:1) => 2 H+ + Octadecenoate (n-C18:1) + Phosphate  (cytosol)
   Genes: WP_040894667.1

17. 2-acyl-glycerophospho-ethanolamine acyltransferase (n-C18:1) (2AGPEAT181)
   2-Acyl-sn-glycero-3-phosphoethanolamine (n-C18:1) + ATP + Octadecenoate (n-C18:1) => AMP + Phosphatidylethanolamine (dioctadec-11-enoyl, n-C18:1) + Diphosphate  (cytosol)
   Genes: OHB09_RS31720

18. 2-acyl-glycerophospho-glycerol acyltransferase (n-C18:1) (2AGPGAT181)
   2-Acyl-sn-glycero-3-phosphoglycerol (n-C18:1) + ATP + Octadecenoate (n-C18:1) => AMP + Phosphatidylglycerol (dioctadec-11-enoyl, n-C18:1) + Diphosphate  (cytosol)
   Genes: OHB09_RS31720

19. Aldose reductase (acetol) (ALR4x)
   Acetol + H+ + NADH => (R)-Propane-1,2-diol + NAD+  (cytosol)

20. Diacylglycerol kinase (n-C12:0) (DAGK120)
   1,2-Diacyl-sn-glycerol (didodecanoyl, n-C12:0) + ATP => ADP + H+ + 1,2-didodecanoyl-sn-glycerol 3-phosphate  (cytosol)
   Genes: WP_006142323.1

21. Diacylglycerol kinase (n-C14:0) (DAGK140)
   1,2-Diacyl-sn-glycerol (ditetradecanoyl, n-C14:0) + ATP => ADP + H+ + 1,2-ditetradecanoyl-sn-glycerol 3-phosphate  (cytosol)
   Genes: WP_006142323.1

22. Diacylglycerol kinase (n-C18:0) (DAGK180)
   1,2-Diacyl-sn-glycerol (dioctadecanoyl, n-C18:0) + ATP => ADP + H+ + 1,2-dioctadecanoyl-sn-glycerol 3-phosphate  (cytosol)
   Genes: WP_006142323.1

23. Diacylglycerol kinase (n-C18:1) (DAGK181)
   1,2-Diacyl-sn-glycerol (dioctadec-11-enoyl, n-C18:1) + ATP => ADP + H+ + 1,2-dioctadec-11-enoyl-sn-glycerol 3-phosphate  (cytosol)
   Genes: WP_006142323.1

24. Glycerophosphodiester phosphodiesterase (Glycerophosphoethanolamine) (GPDDA2), EC 3.1.4.46
   Sn-Glycero-3-phosphoethanolamine + H2O => Ethanolamine + Glycerol 3-phosphate + H+  (cytosol)
   Genes: WP_006139526.1 or WP_006141377.1 or WP_006141527.1 or WP_006141668.1 or OHB09_RS07740

25. Glycerol-3-phosphate acyltransferase (C16:0) (G3PAT160), EC 2.3.1.15
   Glycerol 3-phosphate + Palmitoyl-ACP (n-C16:0ACP) => 1-hexadecanoyl-sn-glycerol 3-phosphate + Acyl carrier protein  (cytosol)

26. 1-hexadecanoyl-sn-glycerol 3-phosphate O-acyltransferase (n-C16:0) (AGPAT160), EC 2.3.1.51
   1-hexadecanoyl-sn-glycerol 3-phosphate + Palmitoyl-ACP (n-C16:0ACP) => Acyl carrier protein + 1,2-dihexadecanoyl-sn-glycerol 3-phosphate  (cytosol)
   Genes: WP_006144226.1

27. CDP-diacylglycerol synthetase (n-C16:0) (DASYN160), EC 2.7.7.41
   CTP + H+ + 1,2-dihexadecanoyl-sn-glycerol 3-phosphate => CDP-1,2-dihexadecanoylglycerol + Diphosphate  (cytosol)
   Genes: OHB09_RS24215

28. CDPPT160
   CDP-1,2-dihexadecanoylglycerol + Myo-Inositol => CMP + H+ + Phosphatidyl 1D myo inositol  (cytosol)
   Genes: pgsA

29. Phosphatidylglycerol synthase (n-C16:0) (PGSA160), EC 2.7.8.5
   CDP-1,2-dihexadecanoylglycerol + Glycerol 3-phosphate => CMP + H+ + Phosphatidylglycerophosphate (dihexadecanoyl, n-C16:0)  (cytosol)
   Genes: WP_006142542.1 or OHB09_RS05135

30. Phosphatidate phosphatase (n-C16:0) (PAPA160), EC 3.1.3.4
   H2O + 1,2-dihexadecanoyl-sn-glycerol 3-phosphate => 1,2-Diacyl-sn-glycerol (dihexadecanoyl, n-C16:0) + Phosphate  (cytosol)
   Genes: OHB09_RS11140

31. Diacylglycerol kinase (n-C16:0) (DAGK160), EC 2.7.1.107
   1,2-Diacyl-sn-glycerol (dihexadecanoyl, n-C16:0) + ATP => ADP + H+ + 1,2-dihexadecanoyl-sn-glycerol 3-phosphate  (cytosol)
   Genes: WP_006139700.1 or WP_006142323.1

32. Glycerol-3-phosphate dehydrogenase (NAD) (G3PD1), EC 1.1.1.94
   Glycerol 3-phosphate + NAD+ <=> Dihydroxyacetone phosphate + H+ + NADH  (cytosol)
   Genes: OHB09_RS23940 or lhgO or WP_006140489.1 or WP_006140853.1

33. Lysophospholipase L2 (2-acylglycerophosphoglycerol, n-C16:0) (LPLIPAL2G160)
   2-Acyl-sn-glycero-3-phosphoglycerol (n-C16:0) + H2O => Glycerophosphoglycerol + H+ + Hexadecanoate (n-C16:0)  (cytosol)

34. Glycerophosphodiester phosphodiesterase (Glycerophosphoglycerol) (GPDDA4), EC 3.1.4.46
   Glycerophosphoglycerol + H2O => Glycerol + Glycerol 3-phosphate + H+  (cytosol)
   Genes: OHB09_RS07740

35. 2-acyl-glycerophospho-ethanolamine acyltransferase (n-C16:0) (2AGPEAT160), EC 2.3.1.40
   2-Acyl-sn-glycero-3-phosphoethanolamine (n-C16:0) + ATP + Hexadecanoate (n-C16:0) => AMP + Phosphatidylethanolamine (dihexadecanoyl, n-C16:0) + Diphosphate  (cytosol)
   Genes: OHB09_RS31720

36. 2-acyl-glycerophospho-glycerol acyltransferase (n-C16:0) (2AGPGAT160)
   2-Acyl-sn-glycero-3-phosphoglycerol (n-C16:0) + ATP + Hexadecanoate (n-C16:0) => AMP + Phosphatidylglycerol (dihexadecanoyl, n-C16:0) + Diphosphate  (cytosol)
   Genes: OHB09_RS31720

37. Phosphatidate phosphatase (periplasmic, n-C12:0) (PAPA120pp)
   H2O + 1,2-didodecanoyl-sn-glycerol 3-phosphate => 1,2-Diacyl-sn-glycerol (didodecanoyl, n-C12:0) + Phosphate  (periplasm)

38. Phosphatidate phosphatase (periplasmic, n-C14:0) (PAPA140pp)
   H2O + 1,2-ditetradecanoyl-sn-glycerol 3-phosphate => 1,2-Diacyl-sn-glycerol (ditetradecanoyl, n-C14:0) + Phosphate  (periplasm)

39. Phosphatidate phosphatase (periplasmic, n-C18:0) (PAPA180pp)
   H2O + 1,2-dioctadecanoyl-sn-glycerol 3-phosphate => 1,2-Diacyl-sn-glycerol (dioctadecanoyl, n-C18:0) + Phosphate  (periplasm)

40. Phosphatidate phosphatase (periplasmic, n-C18:1) (PAPA181pp)
   H2O + 1,2-dioctadec-11-enoyl-sn-glycerol 3-phosphate => 1,2-Diacyl-sn-glycerol (dioctadec-11-enoyl, n-C18:1) + Phosphate  (periplasm)

41. Phosphatidylglycerol phosphate phosphatase (periplasm, n-C16:0) (PGPP160pp), EC 3.1.3.27
   H2O + Phosphatidylglycerophosphate (dihexadecanoyl, n-C16:0) => Phosphatidylglycerol (dihexadecanoyl, n-C16:0) + Phosphate  (periplasm)

42. Phospholipase A1 (phosphatidylglycerol, n-C16:0) (periplasm) (PLIPA1G160pp)
   H2O + Phosphatidylglycerol (dihexadecanoyl, n-C16:0) => 2-Acyl-sn-glycero-3-phosphoglycerol (n-C16:0) + H+ + Hexadecanoate (n-C16:0)  (periplasm)

43. Phospholipase A1 (phosphatidylethanolamine, n-C12:0) (periplasm) (PLIPA1E120pp)
   H2O + Phosphatidylethanolamine (didodecanoyl, n-C12:0) => 2-Acyl-sn-glycero-3-phosphoethanolamine (n-C12:0) + Dodecanoate (n-C12:0) + H+  (periplasm)

44. Phospholipase A1 (phosphatidylethanolamine, n-C14:0) (periplasm) (PLIPA1E140pp)
   H2O + Phosphatidylethanolamine (ditetradecanoyl, n-C14:0) => 2-Acyl-sn-glycero-3-phosphoethanolamine (n-C14:0) + H+ + Tetradecanoate (n-C14:0)  (periplasm)

45. Phospholipase A1 (phosphatidylethanolamine, n-C14:1) (periplasm) (PLIPA1E141pp)
   H2O + Phosphatidylethanolamine (ditetradec-7-enoyl, n-C14:1) => 2-Acyl-sn-glycero-3-phosphoethanolamine (n-C14:1) + H+ + Tetradecenoate (n-C14:1)  (periplasm)

46. Phospholipase A1 (phosphatidylethanolamine, n-C16:0) (periplasm) (PLIPA1E160pp), EC 3.1.1.32
   H2O + Phosphatidylethanolamine (dihexadecanoyl, n-C16:0) => 2-Acyl-sn-glycero-3-phosphoethanolamine (n-C16:0) + H+ + Hexadecanoate (n-C16:0)  (periplasm)

47. Phospholipase A1 (phosphatidylethanolamine, n-C16:1) (periplasm) (PLIPA1E161pp)
   H2O + Phosphatidylethanolamine (dihexadec-9enoyl, n-C16:1) => 2-Acyl-sn-glycero-3-phosphoethanolamine (n-C16:1) + H+ + Hexadecenoate (n-C16:1)  (periplasm)

48. Phospholipase A1 (phosphatidylethanolamine, n-C18:0) (periplasm) (PLIPA1E180pp), EC 3.1.1.32
   H2O + Phosphatidylethanolamine (dioctadecanoyl, n-C18:0) => 2-Acyl-sn-glycero-3-phosphoethanolamine (n-C18:0) + H+ + Octadecanoate (n-C18:0)  (periplasm)

49. Phospholipase A1 (phosphatidylethanolamine, n-C18:1) (periplasm) (PLIPA1E181pp)
   H2O + Phosphatidylethanolamine (dioctadec-11-enoyl, n-C18:1) => 2-Acyl-sn-glycero-3-phosphoethanolamine (n-C18:1) + H+ + Octadecenoate (n-C18:1)  (periplasm)

50. Phospholipase A1 (phosphatidylglycerol, n-C12:0) (periplasm) (PLIPA1G120pp)
   H2O + Phosphatidylglycerol (didodecanoyl, n-C12:0) => 2-Acyl-sn-glycero-3-phosphoglycerol (n-C12:0) + Dodecanoate (n-C12:0) + H+  (periplasm)

51. Phospholipase A1 (phosphatidylglycerol, n-C14:0) (periplasm) (PLIPA1G140pp)
   H2O + Phosphatidylglycerol (ditetradecanoyl, n-C14:0) => 2-Acyl-sn-glycero-3-phosphoglycerol (n-C14:0) + H+ + Tetradecanoate (n-C14:0)  (periplasm)

52. Phospholipase A1 (phosphatidylglycerol, n-C14:1) (periplasm) (PLIPA1G141pp)
   H2O + Phosphatidylglycerol (ditetradec-7-enoyl, n-C14:1) => 2-Acyl-sn-glycero-3-phosphoglycerol (n-C14:1) + H+ + Tetradecenoate (n-C14:1)  (periplasm)

53. Phospholipase A1 (phosphatidylglycerol, n-C16:1) (periplasm) (PLIPA1G161pp)
   H2O + Phosphatidylglycerol (dihexadec-9-enoyl, n-C16:1) => 2-Acyl-sn-glycero-3-phosphoglycerol (n-C16:1) + H+ + Hexadecenoate (n-C16:1)  (periplasm)

54. Phospholipase A1 (phosphatidylglycerol, n-C18:0) (periplasm) (PLIPA1G180pp)
   H2O + Phosphatidylglycerol (dioctadecanoyl, n-C18:0) => 2-Acyl-sn-glycero-3-phosphoglycerol (n-C18:0) + H+ + Octadecanoate (n-C18:0)  (periplasm)

55. Phospholipase A1 (phosphatidylglycerol, n-C18:1) (periplasm) (PLIPA1G181pp)
   H2O + Phosphatidylglycerol (dioctadec-11-enoyl, n-C18:1) => 2-Acyl-sn-glycero-3-phosphoglycerol (n-C18:1) + H+ + Octadecenoate (n-C18:1)  (periplasm)